Clusters of the STRING functional association network
Organism: Dictyostelium discoideum
Each line gives the genes, then the name.

DDB_G0276503, pssA, DDB0184541, taz, DDB0183828, DDB0188793, pemtB, pldY, DDB0218645, DDB_G0284687, pldZ, pemtA, PSD2, pldA, pldB, captB, pldC, DDB_G0277049, captC, etnkB, captA, pctA, DDB0190609, cdsA, DDB0190504, pgs1, etnkA, DDB0168929, captD -> Glycerophospholipid metabolism
DDB_G0276503, pssA, DDB0184541, DDB0188793, pemtB, pldY, pldZ, pemtA, PSD2, pldA, pldB, captB, pldC, captC, etnkB, captA, pctA, DDB0190504, etnkA, DDB0168929, captD -> Glycerophospholipid metabolism
DDB_G0276503, pssA, DDB0184541, pemtB, pemtA, PSD2, pldA, pldB, captB, pldC, captC, captA, DDB0168929 -> Glycerophospholipid metabolism
DDB_G0276503, DDB0184541, PSD2, captB, captC, captA -> Phosphatidylserine decarboxylase, and Choline/ethanolamine phosphotransferase
DDB_G0279353, DDB0191955, DDB0184005, DDB0183796, DDB0189193, fkbp5, DDB0187490, DDB0186854, DDB0186803, DDB0218713, DDB0186460, DDB0218577, DDB_G0284077, DDB0204837, DDB0204253, DDB0215258, DDB0218221, DDB0205754, DDB0205738, DDB0206174, DDB0205469, DDB0205355, DDB0202654, DDB0217843, DDB_G0275215, DDB0202692, DDB0201906, DDB_G0270690, DDB0189944, DDB0189876, DDB0216592, DDB0168738, DDB_G0276895, DDB0167067, DDB0167565 -> Calcineurin-like phosphoesterase, and Ankyrin repeat
DDB0188793, etnkB, pctA, etnkA, captD -> Synthesis of PE
DDB0191955, DDB0184005, DDB0183796, DDB0189193, fkbp5, DDB0187490, DDB0186854, DDB0186803, DDB0186460, DDB0218577, DDB0204837, DDB0204253, DDB0215258, DDB0218221, DDB0205738, DDB0206174, DDB0202654, DDB0217843, DDB_G0275215, DDB0202692, DDB0201906, DDB_G0270690, DDB0189944, DDB0189876, DDB0216592, DDB0168738, DDB_G0276895 -> Mixed, incl. Purple acid phosphatase, N-terminal, and Ankyrin repeat
taz, DDB0183828, DDB0218645, DDB_G0284687, DDB_G0277049, DDB0190609, cdsA, pgs1 -> Cardiolipin metabolic process, and Synthesis of PI
DDB0191955, DDB0183796, fkbp5, DDB0187490, DDB0218577, DDB0218221, DDB0205738, DDB0202654, DDB0217843, DDB0201906, DDB_G0270690, DDB0189944, DDB0216592, DDB0168738, DDB_G0276895 -> Mixed, incl. Purple acid Phosphatase, N-terminal domain, and Predicted amidinotransferase, FN0238 type
dgkA, DDB0183825, dgat2, abhd, DDB0187976, DDB0187110, DDB_G0284367, DDB_G0283951, DDB0185286, DDB_G0282197, gk, DDB0205694, DDB0215301, DDB0205522, DDB0203882, DDB0217574, DDB0203270, dgat1, DDB0202316, DDB0168507, DDB0169489, DDB_G0271516, DDB_G0275547, DDB0167086 -> Glycerolipid metabolism, and Acylglycerol O-acyltransferase activity
dgkA, dgat2, DDB0187976, DDB_G0284367, DDB_G0283951, DDB0185286, DDB_G0282197, gk, DDB0215301, DDB0205522, DDB0203882, DDB0217574, dgat1, DDB0202316, DDB0168507, DDB0169489, DDB_G0271516, DDB_G0275547, DDB0167086 -> Glycerolipid metabolism, and Pseudouridine synthase, RsuA/RluB/E/F
dgkA, dgat2, DDB0187976, DDB_G0284367, DDB_G0283951, gk, DDB0215301, DDB0205522, DDB0217574, dgat1, DDB0202316, DDB0168507, DDB0169489 -> Glycerolipid metabolism
dgkA, dgat2, DDB_G0284367, dgat1, DDB0168507 -> Triglyceride biosynthesis, and Diacylglycerol binding
DDB0191955, fkbp5, DDB0218577, DDB_G0270690, DDB0216592, DDB0168738, DDB_G0276895 -> Mixed, incl. Predicted amidinotransferase, FN0238 type, and Macrolide binding
DDB0187976, DDB_G0283951, gk, DDB0205522, DDB0217574 -> Alditol phosphate metabolic process, and Acyltransferase C-terminus
DDB0185286, DDB_G0282197, DDB0203882, DDB_G0271516, DDB_G0275547, DDB0167086 -> Pseudouridine synthase, RsuA/RluB/E/F, and Lysosphingolipid and LPA receptors
DDB0183825, abhd, DDB0187110, DDB0205694, DDB0203270 -> Mixed, incl. Acetylesterase activity, and Lysophospholipid acyltransferase activity
fcsB, ppt3, Ppt2, DDB0190808, fcsA -> Long-chain fatty acid-CoA ligase activity, and Palmitoyl protein thioesterase
DDB_G0295785, cdk5, plc, DDB_G0294575, DDB_G0292550, DDB0189303, DDB0230064, DDB0189011, miox, DDB0188719, DDB0188206, DDB0187945, DDB0187902, DDB0187617, DDB0187238, DDB0218876, DDB0186996, DDB0218807, xpr1, DDB0186653, ino1, DDB0186493, mipp1, DDB0186099, DDB0218526, DDB0185528, DDB0185283, DDB_G0282311, DDB_G0282005, DDB0204639, DDB0220704, impa1, wacA, DDB0205192, DDB0206323, aqpB, I6KA, DDB0205529, DDB0203417, DDB0203462, DDB0217698, DDB_G0272797, DDB0168012, DDB0168210, DDB0217047, DDB0203614, DDB0216796, ITPK1, DDB0190512, dhak, DDB_G0268652, DDB_G0268064, l2hgdh, DDB0169197, DDB0169187, bpnt1, DDB0168562, DDB0167571 -> Mixed, incl. Polyol metabolic process, and Cyclin PHO80-like
DDB_G0295785, cdk5, DDB_G0294575, DDB_G0292550, DDB0189303, DDB0189011, DDB0188719, DDB0188206, DDB0187945, DDB0187617, DDB0187238, DDB0186996, DDB0218807, xpr1, DDB0186653, DDB0186493, DDB0185528, DDB_G0282311, DDB_G0282005, DDB0220704, wacA, DDB0205192, DDB0206323, aqpB, DDB0205529, DDB0203417, DDB0203462, DDB0217698, DDB_G0272797, DDB0168012, DDB0168210, DDB0217047, DDB0216796, DDB0190512, dhak, DDB_G0268064, l2hgdh, DDB0169197, DDB0169187, DDB0168562, DDB0167571 -> Mixed, incl. Cyclin PHO80-like, and Aquaporin-like
DDB_G0295785, cdk5, DDB_G0294575, DDB_G0292550, DDB0189303, DDB0188719, DDB0188206, DDB0187945, DDB0187617, DDB0186996, DDB0218807, xpr1, DDB_G0282311, DDB_G0282005, DDB0205192, DDB0206323, DDB0203417, DDB0203462, DDB_G0272797, DDB0168012, DDB0217047, DDB0216796, DDB0190512, DDB_G0268064, DDB0169197, DDB0169187, DDB0168562 -> Mixed, incl. Cyclin PHO80-like, and Glycerophosphodiester phosphodiesterase domain
DDB_G0295785, cdk5, DDB_G0294575, DDB_G0292550, DDB0188206, DDB0187945, DDB0187617, DDB0186996, DDB0218807, xpr1, DDB_G0282311, DDB0205192, DDB0203417, DDB0203462, DDB_G0272797, DDB0168012, DDB0217047, DDB0190512, DDB0169197, DDB0169187 -> Mixed, incl. Cyclin PHO80-like, and Regulation of transcription involved in G1/S transition of mitotic cell cycle
DDB_G0295785, cdk5, DDB_G0294575, DDB_G0292550, DDB0188206, DDB0187945, DDB0186996, DDB0218807, DDB_G0282311, DDB0205192, DDB0203462, DDB_G0272797, DDB0168012, DDB0217047, DDB0169187 -> Mixed, incl. Cyclin PHO80-like, and Regulation of transcription involved in G1/S transition of mitotic cell cycle
cdk5, DDB_G0294575, DDB_G0292550, DDB0188206, DDB0186996, DDB0203462, DDB_G0272797, DDB0168012, DDB0217047, DDB0169187 -> Mixed, incl. Regulation of transcription involved in G1/S transition of mitotic cell cycle, and Cyclin PHO80-like
DDB_G0294575, DDB_G0292550, DDB_G0272797, DDB0168012, DDB0217047 -> Regulation of transcription involved in G1/S transition of mitotic cell cycle, and Glycerophosphodiester phosphodiesterase domain
DDB0188719, DDB_G0282005, DDB0206323, DDB0216796, DDB_G0268064 -> Phospholipase/carboxylesterase/thioesterase, and Glycerophosphodiester phosphodiesterase domain
DDB0189011, DDB0185528, DDB0220704, wacA, aqpB, DDB0205529, DDB0217698, DDB0168210, dhak, l2hgdh, DDB0167571 -> Mixed, incl. Aquaporin-like, and Alditol catabolic process
DDB0189011, DDB0185528, wacA, aqpB, DDB0205529, DDB0217698 -> Passive transport by Aquaporins, and SIR2-like domain
plc, DDB0230064, miox, DDB0187902, DDB0218876, ino1, mipp1, DDB0186099, DDB0218526, DDB0185283, DDB0204639, impa1, I6KA, DDB0203614, ITPK1, DDB_G0268652, bpnt1 -> Inositol phosphate metabolic process, and Inositol metabolic process
plc, DDB0218876, mipp1, DDB0204639, DDB0203614, ITPK1 -> Inositol trisphosphate kinase activity, and Inositol trisphosphate metabolic process
DDB0230064, ino1, DDB0185283, impa1, DDB_G0268652, bpnt1 -> Inositol monophosphatase-like, and Sulfate assimilation
DDB_G0288017, dcd2A, sgmB, DDB0184404, sptB, SgkD, DDB0188143, DDB0186092, DDB0185649, DDB0185648, sglA, rsmN, PsmF1, crsA, SglB, DDB0217904, DDB_G0276997, ksrA-1, sppA, sgmA, DDB0201947, DDB0231503, DesA, dcd3B, sptA, dcd2B, sgkB, dcd3A, sgkC, DDB_G0272012, sgkA -> Sphingolipid metabolism, and Pyridoxal-dependent decarboxylase conserved domain
DDB_G0288017, dcd2A, sgmB, DDB0184404, sptB, SgkD, DDB0185649, DDB0185648, sglA, rsmN, PsmF1, crsA, SglB, ksrA-1, sppA, sgmA, DDB0201947, DDB0231503, DesA, dcd3B, sptA, dcd2B, sgkB, dcd3A, sgkC, sgkA -> Sphingolipid metabolism, and Pyridoxal-dependent decarboxylase conserved domain
dcd2A, sgmB, DDB0184404, sptB, sglA, rsmN, crsA, SglB, ksrA-1, sppA, sgmA, DesA, dcd3B, sptA, dcd2B, sgkB, dcd3A, sgkA -> Sphingolipid metabolism
sptB, sglA, SglB, ksrA-1, sppA, DesA, dcd3B, sptA, dcd2B, sgkB, dcd3A, sgkA -> Sphingolipid metabolism
sglA, SglB, sppA, sgkB, sgkA -> Sphinganine kinase activity, and Pyridoxal phosphate-dependent decarboxylase
DDB0218221, DDB0202654, DDB0217843, DDB0201906, DDB0189944 -> Mixed, incl. Purple acid phosphatase-like, and Vacuolar sorting protein 9 (VPS9) domain
SgkD, DDB0185649, DDB0185648, DDB0201947, DDB0231503, sgkC -> Diacylglycerol kinase catalytic domain, and Pyridoxal-dependent decarboxylase conserved domain
mcfC, ai2a, ai2b, aI3, nad4, nad2, nad9, cxeA, DDB_G0279681, DDB_G0294567, DDB_G0272476, uqcrh, nad7, nad11, nad5, cytB, nad3, nad1, nad6, mppB, cyc1, DDB0184035, ndufv2, ndufa6, mppA2, DDB0219398, ndufv1, DDB0188096, DDB_G0286605, padA, ndufa12, ndufs7, ndufb9, ucr, DDB0204871, DDB_G0281291, dgk, ndufb7, DDB0205985, DDB0217591, ndufa9, ndufa5, AF310893_3, DDB_G0269086, DDB0189586, DDB0189366, cytC, DDB0167407, DDB0220622, ndufa13, Ndufs8, ndufs4, ai4 -> Respirasome, and NAD(P)H-binding
mcfC, ai2a, ai2b, aI3, nad4, nad2, nad9, cxeA, DDB_G0294567, DDB_G0272476, uqcrh, nad7, nad11, nad5, cytB, nad3, nad1, nad6, mppB, cyc1, DDB0184035, ndufv2, ndufa6, mppA2, DDB0219398, ndufv1, DDB0188096, DDB_G0286605, padA, ndufa12, ndufs7, ndufb9, ucr, DDB0204871, DDB_G0281291, dgk, ndufb7, DDB0205985, ndufa9, ndufa5, AF310893_3, DDB0189366, cytC, DDB0167407, ndufa13, Ndufs8, ndufs4, ai4 -> Respirasome, and NAD(P)H-binding
